Pathway: Xylene degradation - Psychrobacillus glaciei
KEGG pathway psyo00622
Organism: Psychrobacillus glaciei (Prokaryotes > Bacteria > Bacilli > Psychrobacillus)
The steps and any description are KEGG's general ones. This genome's genes are matched to them by orthology.
Class: Metabolism > Xenobiotics biodegradation and metabolism

Reactions:
  4-Methylcatechol => 2-Hydroxy-5-methyl-cis,cis-muconic semialdehyde. 4-Methylcatechol + Oxygen <=> 2-Hydroxy-5-methyl-cis,cis-muconic semialdehyde (R05295, EC 1.13.11.2). Catalysed by catechol 2,3-dioxygenase: PB01_04870.
  2-Hydroxy-5-methyl-cis,cis-muconate <=> 2-Oxo-5-methyl-cis-muconate (R05389, EC 5.3.2.6). Catalysed by 4-oxalocrotonate tautomerase: PB01_03140.
  2,3-Dihydroxytoluene => 2-Hydroxy-6-keto-2,4-heptadienoate. 2,3-Dihydroxytoluene + Oxygen <=> 2-Hydroxy-6-keto-2,4-heptadienoate (R04089, EC 1.13.11.2). Catalysed by catechol 2,3-dioxygenase: PB01_04870.
